# Protein biosynthesis > organelle machinery > plastidial ribosome > plastidial ribosome-associated proteins > ribosome biogenesis factor (PAC)

Organism: Cenchrus purpureus
Source: MapMan bin assignment (PLAZA 5.0)

Genes assigned to this bin (2):
- GWHGAORA002864
- GWHGAORA037838

Identifier: 17.7.2.3.2
Parent bin: Protein biosynthesis > organelle machinery > plastidial ribosome > plastidial ribosome-associated proteins
